L-tryptophan biosynthesis in Ophiostoma piceae UAMH 11346

Class: Amino-acid biosynthesis. Proteins placed by automatic annotation (unreviewed entries).

Sub-pathway: L-tryptophan from chorismate
Step 4 of 5: indole-3-glycerol-phosphate synthase (EC 4.1.1.48); phosphoribosylanthranilate isomerase (EC 5.3.1.24); anthranilate synthase (EC 4.1.3.27). Genes: F503_02038 (S3CRL9)
  1-(2-carboxyphenylamino)-1-deoxy-D-ribulose 5-phosphate + H(+) = (1S,2R)-1-C-(indol-3-yl)glycerol 3-phosphate + CO2 + H2O [RHEA:23476]
  N-(5-phospho-beta-D-ribosyl)anthranilate = 1-(2-carboxyphenylamino)-1-deoxy-D-ribulose 5-phosphate [RHEA:21540]
  chorismate + L-glutamine = anthranilate + pyruvate + L-glutamate + H(+) [RHEA:21732]
Step 5 of 5: tryptophan synthase (EC 4.2.1.20). Genes: F503_08667 (S3C9Y9)
  (1S,2R)-1-C-(indol-3-yl)glycerol 3-phosphate + L-serine = D-glyceraldehyde 3-phosphate + L-tryptophan + H2O [RHEA:10532]
